Sphingolipid metabolism in Diutina rugosa

Class: Lipid metabolism. Proteins placed by automatic annotation (unreviewed entries).

Member: 3-dehydrosphinganine reductase (EC 1.1.1.102). Genes: DIURU_005539 (A0A642UD87)
  sphinganine + NADP(+) = 3-oxosphinganine + NADPH + H(+) [RHEA:22640]
Member: sphingolipid 8-(E)-desaturase (EC 1.14.19.18). Genes: DIURU_002108 (A0A642URC6)
  an N-acylsphing-4-enine + 2 Fe(II)-[cytochrome b5] + O2 + 2 H(+) = a (4E,8E)-4-sphinga-4,8-dienine ceramide + 2 Fe(III)-[cytochrome b5] + 2 H2O [RHEA:46280]
Member: sphingolipid 4-desaturase (EC 1.14.19.17). Genes: DIURU_000767 (A0A642V1R3)
  an N-acylsphinganine + 2 Fe(II)-[cytochrome b5] + O2 + 2 H(+) = an N-acylsphing-4-enine + 2 Fe(III)-[cytochrome b5] + 2 H2O [RHEA:46544]
Other members. Genes: DIURU_003186 (A0A642UM00)
